scopoletin biosynthesis

Organism: Boechera stricta
Source: BstrictaCyc enzyme list, placed on PMN pathways by enzyme name (computationally predicted pathway/genome database)

Reaction steps:
1. S-adenosyl-L-methionine + (E)-caffeoyl-CoA => H+ + feruloyl-CoA + S-adenosyl-L-homocysteine (EC 2.1.1.104; CAFFEOYL-COA-O-METHYLTRANSFERASE-RXN)
   enzyme: caffeoyl-CoA O-methyltransferase, encoded by Bostr.7867s0441, Bostr.15697s0015, Bostr.7867s1257, Bostr.13158s0204, Bostr.13158s0205, Bostr.26959s0103
2. feruloyl-CoA + 2-oxoglutarate + dioxygen => 6'-hydroxyferuloyl-CoA + succinate + CO2 (EC 1.14.11; RXN-12349)
   enzyme: 4-feruloyl 2-hydroxylase, encoded by Bostr.19424s0147, Bostr.19424s1049, Bostr.20055s0002, Bostr.25463s0297, Bostr.3640s0063
3. 6'-hydroxyferuloyl-CoA => scopoletin + coenzyme A (RXN-12350; spontaneous)

Genes (11): Bostr.7867s0441, Bostr.15697s0015, Bostr.7867s1257, Bostr.13158s0204, Bostr.13158s0205, Bostr.26959s0103, Bostr.19424s0147, Bostr.19424s1049, Bostr.20055s0002, Bostr.25463s0297, Bostr.3640s0063

Identifier: PWY-6792
Pathway class: Coumarins Biosynthesis
Linked pathways: (E)-caffeoyl-CoA -> phenylpropanoid biosynthesis
Evidence in the reference record: experimental
References: PMID 18547395

Summary (from the reference record of this pathway):
Scopoletin (7-hydroxy-6-methoxy coumarin) is a hydroxycoumarin. It is found in a number of plant species including Arabidopsis, cassava, sweet potato, sunflower, cotton and tobacco [PMID 19004461, 18547395]. Scopoletin is thought to be involved in plant defense responses. In tobacco, accumulation of scopoletin was shown to strongly correlate with tobacco mosaic virus-induced localized acquired resistance [PMID 12060240]. Scopoletin was indicated to have many pharmacological effects as well, such as antidepressant [PMID 20599906], anti-arthritic [PMID 21078410], anti-gastro-esophageal inflammatory [PMID 21163341], potential in ameliorate insulin resistance [PMID 20886413], and potential in treatment of hypertriglyceridemia [PMID 17786283]. In addition, it was also shown to have antitermite activity [PMID 20563628]. The biosynthesis pathway leading to scopoletin in plants is still largely unclear. Genetic and biochemical evidence in Arabidopsis supports that, in this plant, scopoletin is derived from feruloyl-CoA, not ferulate [PMID 18547395] as previously thought. A 2-oxoglutarate-dependent dioxygenase is responsible for the ortho-hydroxylation of feruloyl-CoA, an important branch point from lignin biosynthesis. Ortho-hydroxylation of the feruloyl-CoA aromatic ring is followed by trans-cis isomerization of the side chain, and subsequent lactonization to close the ring and yield scopoletin. The mechanism of the E-Z isomerization step in the biosynthesis of coumarins varies between genera or even species, for being either light-dependent photoisomerization or light-independent enzyme catalyzed isomerization [PMID 19004461]. It is not clear what mechanism is involved in the above depicted scopoletin biosynthesis pathway in Arabidopsis.
